Pathway: Vitamin B6 metabolism - Blautia wexlerae
KEGG pathway bwx00750
Organism: Blautia wexlerae (Prokaryotes > Bacteria > Clostridia > Blautia)
Genes are placed on KEGG's reference pathway by orthology. The organism may not use every step.
Class: Metabolism > Metabolism of cofactors and vitamins

Reactions
  2-Oxo-3-hydroxy-4-phosphobutanoate <=> O-Phospho-4-hydroxy-L-threonine. O-Phospho-4-hydroxy-L-threonine + 2-Oxoglutarate <=> 2-Oxo-3-hydroxy-4-phosphobutanoate + L-Glutamate (R05085, EC 2.6.1.52). Catalysed by phosphoserine aminotransferase: serC (NQ550_11720).
  O-Phospho-4-hydroxy-L-threonine => 4-Hydroxy-L-threonine. O-Phospho-4-hydroxy-L-threonine + H2O <=> 4-Hydroxy-L-threonine + Orthophosphate (R05086, EC 4.2.3.1). Catalysed by threonine synthase: thrC (NQ550_10805).
